# Olfactory transduction - Microcebus murinus (gray mouse lemur) (part 2 of 2)
KEGG pathway mmur04740
Organism: Microcebus murinus (gray mouse lemur) (Eukaryotes > Animals > Mammals > Primates)
Genes are placed on KEGG's reference pathway by orthology. The organism may not use every step.

Genes
OR8B4 (105864547): olfactory receptor [K04257]
105864548: olfactory receptor [K04257]
105864549: olfactory receptor [K04257]
105864550: olfactory receptor [K04257]
105864551: olfactory receptor [K04257]
105864565: olfactory receptor [K04257]
105864569: olfactory receptor [K04257]
105864573: olfactory receptor [K04257]
105864574: olfactory receptor [K04257]
105864576: olfactory receptor [K04257]
105864577: olfactory receptor [K04257]
105864584: olfactory receptor [K04257]
105864585: olfactory receptor [K04257]
105864586: olfactory receptor [K04257]
105864587: olfactory receptor [K04257]
105864589: olfactory receptor [K04257]
105864592: olfactory receptor [K04257]
105864593: olfactory receptor [K04257]
105864594: olfactory receptor [K04257]
105864596: olfactory receptor [K04257]
105864598: olfactory receptor [K04257]
105864599: olfactory receptor [K04257]
105864600: olfactory receptor [K04257]
105864602: olfactory receptor [K04257]
105864605: olfactory receptor [K04257]
105864625: olfactory receptor [K04257]
105864626: olfactory receptor [K04257]
105864631: olfactory receptor [K04257]
OR4K15 (105864634): olfactory receptor [K04257]
105864637: olfactory receptor [K04257]
105864638: olfactory receptor [K04257]
105864639: olfactory receptor [K04257]
105864641: olfactory receptor [K04257]
105864668: olfactory receptor [K04257]
OR10G2 (105864669): olfactory receptor [K04257]
OR4E1 (105864670): olfactory receptor [K04257]
OR10G3 (105864672): olfactory receptor [K04257]
OR4E2 (105864673): olfactory receptor [K04257]
105864714: olfactory receptor [K04257]
OR6J1 (105864739): olfactory receptor [K04257]
105864740: olfactory receptor [K04257]
105864741: olfactory receptor [K04257]
105864743: olfactory receptor [K04257]
105864754: olfactory receptor [K04257]
105864755: olfactory receptor [K04257]
105864756: olfactory receptor [K04257]
105864758: olfactory receptor [K04257]
105864759: olfactory receptor [K04257]
105864760: olfactory receptor [K04257]
105864761: olfactory receptor [K04257]
105864764: olfactory receptor [K04257]
OR6S1 (105864769): olfactory receptor [K04257]
OR5AU1 (105864772): olfactory receptor [K04257]
105864774: olfactory receptor [K04257]
OR4K1 (105864775): olfactory receptor [K04257]
105865311: olfactory receptor [K04257]
105865312: olfactory receptor [K04257]
105865628: olfactory receptor [K04257]
105865633: olfactory receptor [K04257]
105865639: olfactory receptor [K04257]
105865645: olfactory receptor [K04257]
105865649: olfactory receptor [K04257]
105865656: olfactory receptor [K04257]
105865662: olfactory receptor [K04257]
105865671: olfactory receptor [K04257]
105865675: olfactory receptor [K04257]
105865681: olfactory receptor [K04257]
105865685: olfactory receptor [K04257]
105865689: olfactory receptor [K04257]
105865695: olfactory receptor [K04257]
105865711: olfactory receptor [K04257]
OR2G6 (105865719): olfactory receptor [K04257]
105865720: olfactory receptor [K04257]
105865721: olfactory receptor [K04257]
105865723: olfactory receptor [K04257]
105865724: olfactory receptor [K04257]
105865725: olfactory receptor [K04257]
105865727: olfactory receptor [K04257]
105865729: olfactory receptor [K04257]
105865790: olfactory receptor [K04257]
105865799: olfactory receptor [K04257]
105865811: olfactory receptor [K04257]
105865819: olfactory receptor [K04257]
105865828: olfactory receptor [K04257]
105865838: olfactory receptor [K04257]
105865841: olfactory receptor [K04257]
105865844: olfactory receptor [K04257]
105865853: olfactory receptor [K04257]
105865858: olfactory receptor [K04257]
105865862: olfactory receptor [K04257]
105865866: olfactory receptor [K04257]
105865874: olfactory receptor [K04257]
105865881: olfactory receptor [K04257]
105865885: olfactory receptor [K04257]
105865893: olfactory receptor [K04257]
105865900: olfactory receptor [K04257]
105865905: olfactory receptor [K04257]
105865908: olfactory receptor [K04257]
105865915: olfactory receptor [K04257]
105865922: olfactory receptor [K04257]
105865927: olfactory receptor [K04257]
105865934: olfactory receptor [K04257]
105865939: olfactory receptor [K04257]
105865949: olfactory receptor [K04257]
105866362: olfactory receptor [K04257]
105866373: olfactory receptor [K04257]
OR10AD1 (105866385): olfactory receptor [K04257]
105866439: olfactory receptor [K04257]
105866440: olfactory receptor [K04257]
105866512: olfactory receptor [K04257]
105866513: olfactory receptor [K04257]
105866514: olfactory receptor [K04257]
105866516: olfactory receptor [K04257]
105866529: olfactory receptor [K04257]
105866530: olfactory receptor [K04257]
OR8D4 (105866532): olfactory receptor [K04257]
105866780: olfactory receptor [K04257]
105867750: olfactory receptor [K04257]
105867753: olfactory receptor [K04257]
105867754: olfactory receptor [K04257]
105867756: olfactory receptor [K04257]
105867758: olfactory receptor [K04257]
105867760: olfactory receptor [K04257]
105867900: olfactory receptor [K04257]
105867901: olfactory receptor [K04257]
105867906: olfactory receptor [K04257]
OR1I1 (105867908): olfactory receptor [K04257]
OR10H2 (105867930): olfactory receptor [K04257]
105868190: olfactory receptor [K04257]
105868220: olfactory receptor [K04257]
OR2AE1 (105868464): olfactory receptor [K04257]
105868564: olfactory receptor [K04257]
105868720: olfactory receptor [K04257]
105868721: olfactory receptor [K04257]
105868726: olfactory receptor [K04257]
105868729: olfactory receptor [K04257]
105868730: olfactory receptor [K04257]
OR4D6 (105868731): olfactory receptor [K04257]
105868732: olfactory receptor [K04257]
OR5A1 (105868733): olfactory receptor [K04257]
105868735: olfactory receptor [K04257]
105868755: olfactory receptor [K04257]
OR2H2 (105868936): olfactory receptor [K04257]
105868937: olfactory receptor [K04257]
105869702: olfactory receptor [K04257]
105869706: olfactory receptor [K04257]
105869707: olfactory receptor [K04257]
105869708: olfactory receptor [K04257]
105869712: olfactory receptor [K04257]
105869713: olfactory receptor [K04257]
105869714: olfactory receptor [K04257]
105869715: olfactory receptor [K04257]
105869716: olfactory receptor [K04257]
105869718: olfactory receptor [K04257]
105869720: olfactory receptor [K04257]
105869721: olfactory receptor [K04257]
105869722: olfactory receptor [K04257]
105869723: olfactory receptor [K04257]
OR1M1 (105869724): olfactory receptor [K04257]
105869852: olfactory receptor [K04257]
105869853: olfactory receptor [K04257]
105869854: olfactory receptor [K04257]
105870030: olfactory receptor [K04257]
105870502: olfactory receptor [K04257]
OR13D1 (105870534): olfactory receptor [K04257]
105870535: olfactory receptor [K04257]
105870536: olfactory receptor [K04257]
105870537: olfactory receptor [K04257]
105870538: olfactory receptor [K04257]
105870539: olfactory receptor [K04257]
105870540: olfactory receptor [K04257]
105870541: olfactory receptor [K04257]
105870542: olfactory receptor [K04257]
105870543: olfactory receptor [K04257]
OR8S1 (105871366): olfactory receptor [K04257]
OR5BS1 (105871377): olfactory receptor [K04257]
105871378: olfactory receptor [K04257]
105871379: olfactory receptor [K04257]
105871381: olfactory receptor [K04257]
105871382: olfactory receptor [K04257]
105871383: olfactory receptor [K04257]
105871384: olfactory receptor [K04257]
105871386: olfactory receptor [K04257]
105871387: olfactory receptor [K04257]
105871389: olfactory receptor [K04257]
105871458: olfactory receptor [K04257]
105871459: olfactory receptor [K04257]
105871465: olfactory receptor [K04257]
105872651: olfactory receptor [K04257]
105872741: olfactory receptor [K04257]
105872742: olfactory receptor [K04257]
105872744: olfactory receptor [K04257]
105872745: olfactory receptor [K04257]
105872746: olfactory receptor [K04257]
105872747: olfactory receptor [K04257]
105872748: olfactory receptor [K04257]
105872749: olfactory receptor [K04257]
105872751: olfactory receptor [K04257]
105872752: olfactory receptor [K04257]
105872944: olfactory receptor [K04257]
105872945: olfactory receptor [K04257]
105873260: olfactory receptor [K04257]
105873261: olfactory receptor [K04257]
105873263: olfactory receptor [K04257]
105873287: olfactory receptor [K04257]
105873308: olfactory receptor [K04257]
105873309: olfactory receptor [K04257]
105873310: olfactory receptor [K04257]
105873311: olfactory receptor [K04257]
105873312: olfactory receptor [K04257]
105873313: olfactory receptor [K04257]
105873314: olfactory receptor [K04257]
105873317: olfactory receptor [K04257]
105873318: olfactory receptor [K04257]
OR2A7 (105873319): olfactory receptor [K04257]
OR9A2 (105873355): olfactory receptor [K04257]
105873358: olfactory receptor [K04257]
105873359: olfactory receptor [K04257]
105873360: olfactory receptor [K04257]
OR6V1 (105873367): olfactory receptor [K04257]
105873371: olfactory receptor [K04257]
105873372: olfactory receptor [K04257]
OR10C1 (105873636): olfactory receptor [K04257]
105874297: olfactory receptor [K04257]
105874380: olfactory receptor [K04257]
105874381: olfactory receptor [K04257]
105874388: olfactory receptor [K04257]
105874389: olfactory receptor [K04257]
105874390: olfactory receptor [K04257]
105874391: olfactory receptor [K04257]
105874392: olfactory receptor [K04257]
105875151: olfactory receptor [K04257]
OR1N2 (105875152): olfactory receptor [K04257]
OR1Q1 (105875153): olfactory receptor [K04257]
105875154: olfactory receptor [K04257]
105875156: olfactory receptor [K04257]
105875157: olfactory receptor [K04257]
OR1B1 (105875309): olfactory receptor [K04257]
105875311: olfactory receptor [K04257]
105875312: olfactory receptor [K04257]
105875313: olfactory receptor [K04257]
105875314: olfactory receptor [K04257]
105875315: olfactory receptor [K04257]
105875316: olfactory receptor [K04257]
105875324: olfactory receptor [K04257]
105875325: olfactory receptor [K04257]
OR1N1 (105875326): olfactory receptor [K04257]
105875327: olfactory receptor [K04257]
105875329: olfactory receptor [K04257]
105875330: olfactory receptor [K04257]
OR5C1 (105875331): olfactory receptor [K04257]
OR1K1 (105875332): olfactory receptor [K04257]
105877408: olfactory receptor [K04257]
105878820: olfactory receptor [K04257]
105878827: olfactory receptor [K04257]
105878844: olfactory receptor [K04257]
105878850: olfactory receptor [K04257]
105878852: olfactory receptor [K04257]
105878856: olfactory receptor [K04257]
105878859: olfactory receptor [K04257]
105878865: olfactory receptor [K04257]
105878873: olfactory receptor [K04257]
105879212: olfactory receptor [K04257]
105879213: olfactory receptor [K04257]
105879215: olfactory receptor [K04257]
105879216: olfactory receptor [K04257]
OR3A3 (105879234): olfactory receptor [K04257]
105879235: olfactory receptor [K04257]
105879238: olfactory receptor [K04257]
105881587: olfactory receptor [K04257]
105881591: olfactory receptor [K04257]
105881593: olfactory receptor [K04257]
105881594: olfactory receptor [K04257]
105881600: olfactory receptor [K04257]
105881601: olfactory receptor [K04257]
105881621: olfactory receptor [K04257]
105881622: olfactory receptor [K04257]
105881711: olfactory receptor [K04257]
105881930: olfactory receptor [K04257]
105881931: olfactory receptor [K04257]
105881934: olfactory receptor [K04257]
105881935: olfactory receptor [K04257]
105881937: olfactory receptor [K04257]
105881938: olfactory receptor [K04257]
105881939: olfactory receptor [K04257]
105881940: olfactory receptor [K04257]
105881941: olfactory receptor [K04257]
105881942: olfactory receptor [K04257]
105881943: olfactory receptor [K04257]
105881944: olfactory receptor [K04257]
105881946: olfactory receptor [K04257]
105882163: olfactory receptor [K04257]
105882193: olfactory receptor [K04257]
105882200: olfactory receptor [K04257]
105882208: olfactory receptor [K04257]
105882726: olfactory receptor [K04257]
105883328: olfactory receptor [K04257]
105883329: olfactory receptor [K04257]
105883330: olfactory receptor [K04257]
105883331: olfactory receptor [K04257]
105883332: olfactory receptor [K04257]
105883333: olfactory receptor [K04257]
OR52N5 (105883334): olfactory receptor [K04257]
105883335: olfactory receptor [K04257]
105883336: olfactory receptor [K04257]
105883337: olfactory receptor [K04257]
105883339: olfactory receptor [K04257]
105883340: olfactory receptor [K04257]
105883342: olfactory receptor [K04257]
105883343: olfactory receptor [K04257]
105883344: olfactory receptor [K04257]
OR51V1 (105883347): olfactory receptor [K04257]
105883348: olfactory receptor [K04257]
105883349: olfactory receptor [K04257]
105883350: olfactory receptor [K04257]
105883351: olfactory receptor [K04257]
105883352: olfactory receptor [K04257]
105883353: olfactory receptor [K04257]
105883354: olfactory receptor [K04257]
105883355: olfactory receptor [K04257]
105883357: olfactory receptor [K04257]
105883359: olfactory receptor [K04257]
105883360: olfactory receptor [K04257]
105883361: olfactory receptor [K04257]
105883362: olfactory receptor [K04257]
105883363: olfactory receptor [K04257]
105883364: olfactory receptor [K04257]
105883365: olfactory receptor [K04257]
105883367: olfactory receptor [K04257]
105883368: olfactory receptor [K04257]
105883369: olfactory receptor [K04257]
105883370: olfactory receptor [K04257]
105883372: olfactory receptor [K04257]
OR51A7 (105883373): olfactory receptor [K04257]
OR51T1 (105883374): olfactory receptor [K04257]
105883375: olfactory receptor [K04257]
105883376: olfactory receptor [K04257]
105883377: olfactory receptor [K04257]
105883379: olfactory receptor [K04257]
105883380: olfactory receptor [K04257]
105883381: olfactory receptor [K04257]
105883382: olfactory receptor [K04257]
OR51C1 (105883383): olfactory receptor [K04257]
105883384: olfactory receptor [K04257]
105883385: olfactory receptor [K04257]
105883386: olfactory receptor [K04257]
105883387: olfactory receptor [K04257]
OR2AG2 (105883388): olfactory receptor [K04257]
105883389: olfactory receptor [K04257]
105883390: olfactory receptor [K04257]
105883391: olfactory receptor [K04257]
105883392: olfactory receptor [K04257]
105883393: olfactory receptor [K04257]
105883394: olfactory receptor [K04257]
105883395: olfactory receptor [K04257]
105883396: olfactory receptor [K04257]
OR56B1 (105883397): olfactory receptor [K04257]
105883398: olfactory receptor [K04257]
105883399: olfactory receptor [K04257]
105883400: olfactory receptor [K04257]
105883401: olfactory receptor [K04257]
105883402: olfactory receptor [K04257]
105883403: olfactory receptor [K04257]
105883404: olfactory receptor [K04257]
105883405: olfactory receptor [K04257]
105883406: olfactory receptor [K04257]
105883409: olfactory receptor [K04257]
105883410: olfactory receptor [K04257]
105883411: olfactory receptor [K04257]
105883412: olfactory receptor [K04257]
105883413: olfactory receptor [K04257]
105883414: olfactory receptor [K04257]
105883415: olfactory receptor [K04257]
105883416: olfactory receptor [K04257]
105883417: olfactory receptor [K04257]
105883418: olfactory receptor [K04257]
105883419: olfactory receptor [K04257]
105883420: olfactory receptor [K04257]
105883421: olfactory receptor [K04257]
105883422: olfactory receptor [K04257]
105883423: olfactory receptor [K04257]
OR51G1 (105883424): olfactory receptor [K04257]
OR51G2 (105883425): olfactory receptor [K04257]
105883426: olfactory receptor [K04257]
105883427: olfactory receptor [K04257]
OR51S1 (105883428): olfactory receptor [K04257]
105883429: olfactory receptor [K04257]
OR51F2 (105883430): olfactory receptor [K04257]
OR51F1 (105883431): olfactory receptor [K04257]
105883432: olfactory receptor [K04257]
105883433: olfactory receptor [K04257]
OR51D1 (105883434): olfactory receptor [K04257]
105883435: olfactory receptor [K04257]
105883437: olfactory receptor [K04257]
105883439: olfactory receptor [K04257]
OR52B2 (105883461): olfactory receptor [K04257]
OR52W1 (105883462): olfactory receptor [K04257]
105883463: olfactory receptor [K04257]
105883464: olfactory receptor [K04257]
105883465: olfactory receptor [K04257]
105883466: olfactory receptor [K04257]
105883467: olfactory receptor [K04257]
105883468: olfactory receptor [K04257]
105883469: olfactory receptor [K04257]
105883470: olfactory receptor [K04257]
105883472: olfactory receptor [K04257]
105883473: olfactory receptor [K04257]
105883486: olfactory receptor [K04257]
105883487: olfactory receptor [K04257]
105883488: olfactory receptor [K04257]
105883489: olfactory receptor [K04257]
105883490: olfactory receptor [K04257]
105883492: olfactory receptor [K04257]
105883493: olfactory receptor [K04257]
105883494: olfactory receptor [K04257]
105883495: olfactory receptor [K04257]
105883496: olfactory receptor [K04257]
105883497: olfactory receptor [K04257]
105883498: olfactory receptor [K04257]
OR51M1 (105883499): olfactory receptor [K04257]
105883500: olfactory receptor [K04257]
OR51B6 (105883501): olfactory receptor [K04257]
105883502: olfactory receptor [K04257]
OR51B5 (105883503): olfactory receptor [K04257]
105883508: olfactory receptor [K04257]
105883510: olfactory receptor [K04257]
105883835: olfactory receptor [K04257]
105883873: olfactory receptor [K04257]
105884082: olfactory receptor [K04257]
105884083: olfactory receptor [K04257]
105884084: olfactory receptor [K04257]
105884085: olfactory receptor [K04257]
105884086: olfactory receptor [K04257]
105884087: olfactory receptor [K04257]
105884089: olfactory receptor [K04257]
105884092: olfactory receptor [K04257]
105884093: olfactory receptor [K04257]
105884094: olfactory receptor [K04257]
105884095: olfactory receptor [K04257]
105884096: olfactory receptor [K04257]
105884097: olfactory receptor [K04257]
105884100: olfactory receptor [K04257]
105884101: olfactory receptor [K04257]
105884102: olfactory receptor [K04257]
105884104: olfactory receptor [K04257]
105884105: olfactory receptor [K04257]
105884106: olfactory receptor [K04257]
105884107: olfactory receptor [K04257]
OR4P4 (105884108): olfactory receptor [K04257]
105884109: olfactory receptor [K04257]
105884110: olfactory receptor [K04257]
105884114: olfactory receptor [K04257]
105884115: olfactory receptor [K04257]
105884116: olfactory receptor [K04257]
105884117: olfactory receptor [K04257]
105884118: olfactory receptor [K04257]
105884119: olfactory receptor [K04257]
105884120: olfactory receptor [K04257]
105884121: olfactory receptor [K04257]
OR4X1 (105884122): olfactory receptor [K04257]
OR4S1 (105884123): olfactory receptor [K04257]
OR4C12 (105884124): olfactory receptor [K04257]
105884125: olfactory receptor [K04257]
105884126: olfactory receptor [K04257]
105884127: olfactory receptor [K04257]
105884128: olfactory receptor [K04257]
105884130: olfactory receptor [K04257]
105884131: olfactory receptor [K04257]
105884132: olfactory receptor [K04257]
105884133: olfactory receptor [K04257]
105884134: olfactory receptor [K04257]
105884138: olfactory receptor [K04257]
105884139: olfactory receptor [K04257]
105884140: olfactory receptor [K04257]
105884141: olfactory receptor [K04257]
105884142: olfactory receptor [K04257]
OR4S2 (105884143): olfactory receptor [K04257]
105884144: olfactory receptor [K04257]
105884145: olfactory receptor [K04257]
105884146: olfactory receptor [K04257]
105884147: olfactory receptor [K04257]
105884148: olfactory receptor [K04257]
105884149: olfactory receptor [K04257]
105884150: olfactory receptor [K04257]
105884151: olfactory receptor [K04257]
105884152: olfactory receptor [K04257]
105884153: olfactory receptor [K04257]
105884154: olfactory receptor [K04257]
105884156: olfactory receptor [K04257]
105884157: olfactory receptor [K04257]
105884158: olfactory receptor [K04257]
105884159: olfactory receptor [K04257]
105884160: olfactory receptor [K04257]
105884161: olfactory receptor [K04257]
105884162: olfactory receptor [K04257]
105884163: olfactory receptor [K04257]
105884164: olfactory receptor [K04257]
105884165: olfactory receptor [K04257]
105884167: olfactory receptor [K04257]
105884168: olfactory receptor [K04257]
105884169: olfactory receptor [K04257]
105884613: olfactory receptor [K04257]
105885139: olfactory receptor [K04257]
OR6T1 (105885147): olfactory receptor [K04257]
105885149: olfactory receptor [K04257]
105885157: olfactory receptor [K04257]
105885158: olfactory receptor [K04257]
105885159: olfactory receptor [K04257]
OR6X1 (105885163): olfactory receptor [K04257]
105885430: olfactory receptor [K04257]
OR2Z1 (105885458): olfactory receptor [K04257]
105885541: olfactory receptor [K04257]
105885542: olfactory receptor [K04257]
105885543: olfactory receptor [K04257]
109730131: olfactory receptor [K04257]
109730283: olfactory receptor [K04257]
109730489: olfactory receptor [K04257]
109730532: olfactory receptor [K04257]
109730534: olfactory receptor [K04257]
109730535: olfactory receptor [K04257]
109730536: olfactory receptor [K04257]
109730679: olfactory receptor [K04257]
109730695: olfactory receptor [K04257]
109730704: olfactory receptor [K04257]
109730707: olfactory receptor [K04257]
109730708: olfactory receptor [K04257]
109730716: olfactory receptor [K04257]
109730717: olfactory receptor [K04257]
109730718: olfactory receptor [K04257]
109730720: olfactory receptor [K04257]
109730722: olfactory receptor [K04257]
109730723: olfactory receptor [K04257]
109730724: olfactory receptor [K04257]
109730730: olfactory receptor [K04257]
109730739: olfactory receptor [K04257]
109731230: olfactory receptor [K04257]
OR2A25 (109731231): olfactory receptor [K04257]
109731232: olfactory receptor [K04257]
OR2B11 (109731337): olfactory receptor [K04257]
PRKACB (105861780): cAMP-dependent protein kinase catalytic subunit beta isoform X2 [K04345; EC 2.7.11.11]
PRKACA (105867963): cAMP-dependent protein kinase catalytic subunit alpha isoform X1 [K04345; EC 2.7.11.11]
ARRB1 (105860366): beta-arrestin-1 isoform X1 [K04439]
ARRB2 (105879284): beta-arrestin-2 isoform X1 [K04439]
CAMK2B (105858406): calcium/calmodulin-dependent protein kinase type II subunit beta isoform X1 [K04515; EC 2.7.11.17]
CAMK2G (105868864): calcium/calmodulin-dependent protein kinase type II subunit gamma isoform X1 [K04515; EC 2.7.11.17]
CAMK2D (105879489): calcium/calmodulin-dependent protein kinase type II subunit delta isoform X2 [K04515; EC 2.7.11.17]
CAMK2A (105885735): calcium/calmodulin-dependent protein kinase (CaM kinase) II [K04515; EC 2.7.11.17]
GNB1 (105877661): guanine nucleotide-binding protein G(I)/G(S)/G(T) subunit beta-1 [K04536]
GNG7 (105873983): guanine nucleotide-binding protein G(I)/G(S)/G(O) subunit gamma-7 [K04543]
GNG13 (109729570): guanine nucleotide-binding protein G(I)/G(S)/G(O) subunit gamma-13 [K04547]
GNAL (105860951): LOW QUALITY PROTEIN: guanine nucleotide-binding protein G(olf) subunit alpha [K04633]
CNGA2 (105855140): cyclic nucleotide-gated olfactory channel [K04949]
CNGA3 (105883667): cyclic nucleotide-gated cation channel alpha-3 [K04950]
CNGA4 (105883459): cyclic nucleotide-gated cation channel alpha-4 isoform X1 [K04951]
CNGB1 (105859788): cyclic nucleotide-gated cation channel beta-1 [K04952]
SLC8A2 (105869591): sodium/calcium exchanger 2 isoform X2 [K05849]
SLC8A3 (105880277): sodium/calcium exchanger 3 isoform X1 [K05849]
SLC8A1 (105884538): sodium/calcium exchanger 1 isoform X1 [K05849]
PRKG1 (105870362): cGMP-dependent protein kinase 1 isoform X1 [K07376; EC 2.7.11.12]
ADCY3 (105884349): adenylate cyclase type 3 [K08043; EC 4.6.1.1]
105860273: guanylate cyclase 2D/E [K12321; EC 4.6.1.2]
GUCY2D (105877334): retinal guanylyl cyclase 1 [K12321; EC 4.6.1.2]
SLC24A4 (105856736): solute carrier family 24 (sodium/potassium/calcium exchanger), member 4 [K13752]
105858269: calcium/calmodulin-dependent 3',5'-cyclic nucleotide phosphodiesterase [K13755; EC 3.1.4.17]
PDE1B (105871274): calcium/calmodulin-dependent 3',5'-cyclic nucleotide phosphodiesterase 1B isoform X1 [K13755; EC 3.1.4.17]
PDE1C (105879047): calcium/calmodulin-dependent 3',5'-cyclic nucleotide phosphodiesterase 1C [K13755; EC 3.1.4.17]
PDE1A (105883000): calcium/calmodulin-dependent 3',5'-cyclic nucleotide phosphodiesterase 1A isoform X1 [K13755; EC 3.1.4.17]
RGS2 (105875393): regulator of G-protein signaling 2 [K18154]
PDE2A (105860371): cGMP-dependent 3',5'-cyclic phosphodiesterase isoform X1 [K18283; EC 3.1.4.17]
PRKG2 (105880962): LOW QUALITY PROTEIN: cGMP-dependent protein kinase 2 [K19477; EC 2.7.11.12]
105881437: anoctamin-2 [K19497]
NCALD (105869907): neurocalcin delta [K19695]
